Pathway: Benzoate degradation - Comamonas testosteroni TK102
KEGG pathway ctes00362
Organism: Comamonas testosteroni TK102 (Prokaryotes > Bacteria > Betaproteobacteria > Comamonas)
The steps and any description are KEGG's general ones. This genome's genes are matched to them by orthology.
Only part of this genome's gene assignments is listed here.
Class: Metabolism > Xenobiotics biodegradation and metabolism

[Catechol ortho-cleavage, catechol => 3-oxoadipate (module M00568, partly present)]
Step 1: Catechol => cis,cis-Muconate. Reaction R00817.
Step 2: cis,cis-Muconate <=> (S)-5-Oxo-2,5-dihydrofuran-2-acetate (R06989, EC 5.5.1.1). Catalysed by muconate cycloisomerase: O987_00600.
Step 3: (S)-5-Oxo-2,5-dihydrofuran-2-acetate <=> 2-Oxo-2,3-dihydrofuran-5-acetate (R06990, EC 5.3.3.4). Catalysed by muconolactone D-isomerase: O987_03700.
Step 4: 2-Oxo-2,3-dihydrofuran-5-acetate => 3-Oxoadipate. Reaction R02991.

[Further reactions]
* Cyclohexane-1-carboxylate => trans-4-Hydroxycyclohexanecarboxylate. Cyclohexane-1-carboxylate + 2 Reduced ferredoxin + Oxygen + 2 H+ <=> trans-4-Hydroxycyclohexanecarboxylate + 2 Oxidized ferredoxin + H2O (R13327, EC 1.14.15.40). Catalysed by 3-phenylpropionate/trans-cinnamate dioxygenase ferredoxin reductase component: O987_08220, O987_21880, O987_22365.
* 2-Hydroxy-2,4-pentadienoate => 4-Hydroxy-2-oxopentanoate. 2-Hydroxy-2,4-pentadienoate + H2O <=> 4-Hydroxy-2-oxopentanoate (R02601, EC 4.2.1.80). Catalysed by 2-keto-4-pentenoate hydratase: O987_08272; 2-oxopent-4-enoate/cis-2-oxohex-4-enoate hydratase: O987_07740.
* 4-Hydroxy-2-oxopentanoate => Acetaldehyde + Pyruvate. Acetaldehyde + Pyruvate <=> 4-Hydroxy-2-oxopentanoate (R00750, EC 4.1.3.39). Catalysed by 4-hydroxy 2-oxovalerate aldolase: O987_08265; 4-hydroxy-2-oxovalerate/4-hydroxy-2-oxohexanoate aldolase: O987_07730.
* Acetaldehyde <=> Acetyl-CoA. Acetaldehyde + CoA + NAD+ <=> Acetyl-CoA + NADH + H+ (R00228, EC 1.2.1.10). Catalysed by acetaldehyde dehydrogenase: O987_08270; acetaldehyde/propanal dehydrogenase: O987_07735.
* 3-Oxoadipate => 3-Oxoadipyl-CoA. Succinyl-CoA + 3-Oxoadipate <=> Succinate + 3-Oxoadipyl-CoA (R02990, EC 2.8.3.6). Catalysed by 3-oxoadipate CoA-transferase, alpha subunit: O987_16600; 3-oxoadipate CoA-transferase, beta subunit: O987_12015, O987_16605.
* 3-Oxoadipyl-CoA => Succinyl-CoA + Acetyl-CoA. Succinyl-CoA + Acetyl-CoA <=> CoA + 3-Oxoadipyl-CoA (R00829, EC 2.3.1.16, 2.3.1.174). Catalysed by acetyl-CoA acyltransferase: O987_07325, O987_07360, O987_22200; 3-oxoadipyl-CoA thiolase: O987_03735.
* 3-Carboxy-cis,cis-muconate => 2-Carboxy-2,5-dihydro-5-oxofuran-2-acetate. 2-Carboxy-2,5-dihydro-5-oxofuran-2-acetate <=> 3-Carboxy-cis,cis-muconate (R03307, EC 5.5.1.2). Catalysed by 3-carboxy-cis,cis-muconate cycloisomerase: O987_27585.
* 2-Carboxy-2,5-dihydro-5-oxofuran-2-acetate <=> 2-Oxo-2,3-dihydrofuran-5-acetate. 2-Carboxy-2,5-dihydro-5-oxofuran-2-acetate <=> 2-Oxo-2,3-dihydrofuran-5-acetate + CO2 (R03470, EC 4.1.1.44). Catalysed by 4-carboxymuconolactone decarboxylase: O987_21740, O987_22640, O987_27590.
* 3,4-Dihydroxybenzoate => 4-Carboxy-2-hydroxymuconate semialdehyde. 3,4-Dihydroxybenzoate + Oxygen <=> 4-Carboxy-2-hydroxymuconate semialdehyde (R01632, EC 1.13.11.8). Catalysed by protocatechuate 4,5-dioxygenase, alpha chain: O987_16265; protocatechuate 4,5-dioxygenase, beta chain: O987_16260.
* 4-Hydroxybenzoate <=> 3,4-Dihydroxybenzoate. 4-Hydroxybenzoate + Oxygen + NADPH + H+ <=> 3,4-Dihydroxybenzoate + NADP+ + H2O (R01298, EC 1.14.13.2). Catalysed by p-hydroxybenzoate 3-monooxygenase: O987_13200.
* 4-Hydroxybenzoyl-CoA => 4-Hydroxybenzoate. 4-Hydroxybenzoyl-CoA + H2O <=> 4-Hydroxybenzoate + CoA (R01301, EC 3.1.2.23). Catalysed by 4-hydroxybenzoyl-CoA thioesterase: O987_02035.
* Benzoyl-CoA => 2,3-Epoxy-2,3-dihydrobenzoyl-CoA. Benzoyl-CoA + NADPH + H+ + Oxygen <=> 2,3-Epoxy-2,3-dihydrobenzoyl-CoA + NADP+ + H2O (R09555, EC 1.14.13.208). Catalysed by benzoyl-CoA 2,3-epoxidase subunit A: O987_00305; benzoyl-CoA 2,3-epoxidase subunit B: O987_00310.
* 2,3-Epoxy-2,3-dihydrobenzoyl-CoA => 3,4-Didehydroadipyl-CoA semialdehyde. 2,3-Epoxy-2,3-dihydrobenzoyl-CoA + 2 H2O <=> 3,4-Didehydroadipyl-CoA semialdehyde + Formate (R09556, EC 4.1.2.44). Catalysed by benzoyl-CoA-dihydrodiol lyase: O987_00315.
* Pimeloyl-CoA => 6-Carboxyhex-2-enoyl-CoA. Pimeloyl-CoA + NAD+ <=> 6-Carboxyhex-2-enoyl-CoA + NADH + H+ (R05311, EC 1.3.1.62). Catalysed by pimeloyl-CoA dehydrogenase small subunit: O987_22775.
* 3-Hydroxypimeloyl-CoA => 3-Oxopimeloyl-CoA. 3-Hydroxypimeloyl-CoA + NAD+ <=> 3-Oxopimeloyl-CoA + NADH + H+ (R05305, EC 1.1.1.35). Catalysed by 3-hydroxyacyl-CoA dehydrogenase / enoyl-CoA hydratase / 3-hydroxybutyryl-CoA epimerase: O987_07470; 3-hydroxyacyl-CoA dehydrogenase: O987_18070, O987_22790.
* 3-Oxopimeloyl-CoA => Glutaryl-CoA. 3-Oxopimeloyl-CoA + CoA <=> Glutaryl-CoA + Acetyl-CoA (R05586, EC 2.3.1.16). Catalysed by acetyl-CoA acyltransferase: O987_07325, O987_07360, O987_22200.
* Glutaryl-CoA => Crotonoyl-CoA. Glutaryl-CoA + Electron-transferring flavoprotein <=> Crotonoyl-CoA + Reduced electron-transferring flavoprotein + CO2 (R02488, EC 1.3.8.6). Catalysed by glutaryl-CoA dehydrogenase: O987_21140.
* Crotonoyl-CoA => (S)-3-Hydroxybutanoyl-CoA. (S)-3-Hydroxybutanoyl-CoA <=> Crotonoyl-CoA + H2O (R03026, EC 4.2.1.17). Catalysed by enoyl-CoA hydratase: O987_07620, O987_24330; 3-hydroxyacyl-CoA dehydrogenase / enoyl-CoA hydratase / 3-hydroxybutyryl-CoA epimerase: O987_07470.
* Acetoacetyl-CoA => Acetyl-CoA. 2 Acetyl-CoA <=> CoA + Acetoacetyl-CoA (R00238, EC 2.3.1.16, 2.3.1.9). Catalysed by acetyl-CoA C-acetyltransferase: O987_00130, O987_01095; acetyl-CoA acyltransferase: O987_07325, O987_07360, O987_22200.
* Benzoate => Benzoyl-CoA. ATP + Benzoate + CoA <=> AMP + Diphosphate + Benzoyl-CoA (R01422, EC 6.2.1.25). Catalysed by benzoate-CoA ligase: O987_00467.
* 3-Hydroxybenzoate => 3,4-Dihydroxybenzoate. 3-Hydroxybenzoate + Oxygen + NADPH + H+ <=> 3,4-Dihydroxybenzoate + NADP+ + H2O (R01628, EC 1.14.13.23). Catalysed by 3-hydroxybenzoate 4-monooxygenase: O987_20190.
* 2-Hydroxy-2-hydropyrone-4,6-dicarboxylate => 2-Pyrone-4,6-dicarboxylate. 2-Hydroxy-2-hydropyrone-4,6-dicarboxylate + NAD+ <=> 2-Pyrone-4,6-dicarboxylate + NADH + H+ (R04278, EC 1.1.1.312). Catalysed by 2-hydroxy-4-carboxymuconate semialdehyde hemiacetal dehydrogenase: O987_16255.
* 2-Pyrone-4,6-dicarboxylate => (1E)-4-Oxobut-1-ene-1,2,4-tricarboxylate. 2-Pyrone-4,6-dicarboxylate + H2O <=> (1E)-4-Oxobut-1-ene-1,2,4-tricarboxylate (R04277, EC 3.1.1.57). Catalysed by 2-pyrone-4,6-dicarboxylate lactonase: O987_16270.
* (1E)-4-Oxobut-1-ene-1,2,4-tricarboxylate => 4-Carboxy-4-hydroxy-2-oxoadipate. 4-Carboxy-4-hydroxy-2-oxoadipate <=> (1E)-4-Oxobut-1-ene-1,2,4-tricarboxylate + H2O (R04478, EC 4.2.1.83). Catalysed by 4-oxalmesaconate hydratase: O987_16285.
* 2-Hydroxy-2-hydropyrone-4,6-dicarboxylate => 2-Pyrone-4,6-dicarboxylate. 2-Hydroxy-2-hydropyrone-4,6-dicarboxylate + NADP+ <=> 2-Pyrone-4,6-dicarboxylate + NADPH + H+ (R04279, EC 1.1.1.312). Catalysed by 2-hydroxy-4-carboxymuconate semialdehyde hemiacetal dehydrogenase: O987_16255.
